Pathway: Propanoate metabolism - Pontivivens ytuae
KEGG pathway poz00640
Organism: Pontivivens ytuae (Prokaryotes > Bacteria > Alphaproteobacteria > Pontivivens)
The steps and any description are KEGG's general ones. This genome's genes are matched to them by orthology.
Class: Metabolism > Carbohydrate metabolism

## Propanoyl-CoA metabolism, propanoyl-CoA => succinyl-CoA (module M00741, complete in this genome)
Step 1: Propanoyl-CoA => (S)-Methylmalonyl-CoA. ATP + Propanoyl-CoA + HCO3- <=> ADP + Orthophosphate + (S)-Methylmalonyl-CoA (R01859, EC 6.4.1.3). Catalysed by propionyl-CoA carboxylase alpha subunit: accC (I0K15_05180); propionyl-CoA carboxylase beta subunit: I0K15_05220.
Step 2: (S)-Methylmalonyl-CoA <=> (R)-Methylmalonyl-CoA. (R)-Methylmalonyl-CoA <=> (S)-Methylmalonyl-CoA (R02765, EC 5.1.99.1). Catalysed by methylmalonyl-CoA/ethylmalonyl-CoA epimerase: mce (I0K15_03675).
Step 3: (R)-Methylmalonyl-CoA <=> Succinyl-CoA (R00833, EC 5.4.99.2). Catalysed by methylmalonyl-CoA mutase: scpA (I0K15_05150).

## Further reactions
  Propenoyl-CoA <=> 3-Hydroxypropionyl-CoA. 3-Hydroxypropionyl-CoA <=> Propenoyl-CoA + H2O (R03045, EC 4.2.1.17). Catalysed by 3-hydroxyacyl-CoA dehydrogenase / enoyl-CoA hydratase / 3-hydroxybutyryl-CoA epimerase: I0K15_00905.
  3-Oxopropanoate => Acetyl-CoA. 3-Oxopropanoate + CoA + NAD+ <=> Acetyl-CoA + CO2 + NADH + H+ (R00705, EC 1.2.1.18, 1.2.1.27). Catalysed by malonate-semialdehyde dehydrogenase (acetylating) / methylmalonate-semialdehyde dehydrogenase: I0K15_10525, I0K15_11145.
  3-Oxopropanoate => Acetyl-CoA. 3-Oxopropanoate + CoA + NADP+ <=> Acetyl-CoA + CO2 + NADPH + H+ (R00706, EC 1.2.1.18). Catalysed by malonate-semialdehyde dehydrogenase (acetylating) / methylmalonate-semialdehyde dehydrogenase: I0K15_10525, I0K15_11145.
  (Z)-But-2-ene-1,2,3-tricarboxylate <=> (2S,3R)-3-Hydroxybutane-1,2,3-tricarboxylate. (2S,3R)-3-Hydroxybutane-1,2,3-tricarboxylate <=> (Z)-But-2-ene-1,2,3-tricarboxylate + H2O (R04425, EC 4.2.1.99). Catalysed by aconitate hydratase A / 2-methylisocitrate dehydratase: acnA (I0K15_02630).
  Propanoyl-CoA <=> Propionyladenylate. Propionyladenylate + CoA <=> AMP + Propanoyl-CoA (R00926, EC 6.2.1.1, 6.2.1.17). Catalysed by acetyl-CoA synthetase: acs (I0K15_01415), I0K15_15385; propionyl-CoA synthetase: I0K15_05110.
  Propionyladenylate <=> Propanoate. ATP + Propanoate <=> Diphosphate + Propionyladenylate (R01354, EC 6.2.1.1, 6.2.1.17). Catalysed by acetyl-CoA synthetase: acs, I0K15_15385; propionyl-CoA synthetase: I0K15_05110.
  Thiamin diphosphate + 2-Oxobutanoate => 2-(alpha-Hydroxypropyl)thiamine diphosphate. 2-Oxobutanoate + Thiamin diphosphate <=> 2-(alpha-Hydroxypropyl)thiamine diphosphate + CO2 (R10996, EC 1.2.4.4). Catalysed by 2-oxoisovalerate dehydrogenase E1 component: I0K15_18220.
  2-(alpha-Hydroxypropyl)thiamine diphosphate + Enzyme N6-(lipoyl)lysine <=> Enzyme N6-(S-propyldihydrolipoyl)lysine + Thiamin diphosphate (R10997, EC 1.2.4.4). Catalysed by 2-oxoisovalerate dehydrogenase E1 component: I0K15_18220.
  Enzyme N6-(dihydrolipoyl)lysine => Enzyme N6-(lipoyl)lysine. Enzyme N6-(dihydrolipoyl)lysine + NAD+ <=> Enzyme N6-(lipoyl)lysine + NADH + H+ (R07618, EC 1.8.1.4). Catalysed by dihydrolipoyl dehydrogenase: lpdA (I0K15_05655), lpdA (I0K15_17885).
  Propanoate <=> Propanoyl phosphate. ATP + Propanoate <=> ADP + Propanoyl phosphate (R01353, EC 2.7.2.1). Catalysed by acetate kinase: I0K15_07125.
  Propenoyl-CoA => Propanoyl-CoA. Propanoyl-CoA + NADP+ <=> Propenoyl-CoA + NADPH + H+ (R00919, EC 1.3.1.-). Catalysed by acrylyl-CoA reductase (NADPH): I0K15_17130.
  3-Oxopropanoate <=> beta-Alanine. L-Alanine + 3-Oxopropanoate <=> Pyruvate + beta-Alanine (R00907, EC 2.6.1.18). Catalysed by beta-alanine--pyruvate transaminase: I0K15_11150.
  Acetyl-CoA => Malonyl-CoA. ATP + Acetyl-CoA + HCO3- <=> ADP + Orthophosphate + Malonyl-CoA (R00742, EC 6.4.1.2). Catalysed by acetyl-CoA carboxylase, biotin carboxylase subunit: accC (I0K15_15930); acetyl-CoA carboxylase carboxyl transferase subunit alpha: I0K15_04630; acetyl-CoA carboxylase carboxyl transferase subunit beta: I0K15_13810; acetyl-CoA carboxylase biotin carboxyl carrier protein: accB (I0K15_15935).
  (S)-Methylmalonate semialdehyde => Propanoyl-CoA. (S)-Methylmalonate semialdehyde + CoA + NAD+ <=> Propanoyl-CoA + CO2 + NADH + H+ (R00935, EC 1.2.1.27). Catalysed by malonate-semialdehyde dehydrogenase (acetylating) / methylmalonate-semialdehyde dehydrogenase: I0K15_10525, I0K15_11145.
  Succinate <=> Succinyl-CoA. ATP + Succinate + CoA <=> ADP + Orthophosphate + Succinyl-CoA (R00405, EC 6.2.1.5). Catalysed by succinyl-CoA synthetase alpha subunit: sucD (I0K15_05620); succinyl-CoA synthetase beta subunit: sucC (I0K15_05605).

## Modules complete in this genome
  Propanoyl-CoA metabolism, propanoyl-CoA => succinyl-CoA (M00741)
